Organism: Sulfitobacter marinus. Proteins placed by automatic annotation (unreviewed entries).

Other members. Genes: SAMN04488040_1109 (A0A1I6QZ41)

Pathway: nitrate reduction (assimilation) (nitrogen metabolism) in Sulfitobacter marinus.
